Pyrimidine biosynthesis in Sulfuriferula AH1

Genome GCF_002162035.1 (Betaproteobacteria); 10 of 10 orthologous groups present.

- PyrB, Asparta (COG0540; Hte carbamoyltransferase, catalytic subunit): CAP31_RS13760 (WP_087448057.1, 316 aa)
- PyrC, Dihydroorotase (COG0418; EC 3.5.2.3): CAP31_RS01455 (WP_087445911.1, 345 aa)
  (S)-dihydroorotate + H2O = N-carbamoyl-L-aspartate + H(+)
- AllB, Dihydroorotase (COG0044; EC 3.5.2.3): CAP31_RS13755 (WP_087448056.1, 428 aa)
  (S)-dihydroorotate + H2O = N-carbamoyl-L-aspartate + H(+)
- PyrD, Dihydroorotate dehydrogenase (COG0167; EC 1.3.5.2): CAP31_RS06320 (WP_087446758.1, 336 aa)
  (S)-dihydroorotate + a quinone = orotate + a quinol
- PyrE, Orotate phosphoribosyltransferase (COG0461; EC 2.4.2.10): CAP31_RS12375 (WP_087447815.1, 215 aa)
  orotidine 5'-phosphate + diphosphate = orotate + 5-phospho-alpha-D-ribose 1-diphosphate
- PyrF, Orotidine-5'-phosphate decarboxylase (COG0284; EC 4.1.1.23): CAP31_RS06575 (WP_087448295.1, 235 aa)
  orotidine 5'-phosphate + H(+) = UMP + CO2
- Adk, Adenylate kinase (COG0563; EC 2.7.4.3): CAP31_RS10575 (WP_087447496.1, 217 aa)
  AMP + ATP = 2 ADP
- PyrH, Uridylate kinase (COG0528; EC 2.7.4.22): CAP31_RS04565 (WP_087446456.1, 238 aa)
  UMP + ATP = UDP + ADP
- Ndk, Nucleoside diphosphate kinase (COG0105; EC 2.7.4.6): CAP31_RS10200 (WP_087447428.1, 141 aa)
  (1) a ribonucleoside 5'-diphosphate + ATP = a ribonucleoside 5'-triphosphate + ADP. (2) a 2'-deoxyribonucleoside 5'-diphosphate + ATP = a 2'-deoxyribonucleoside 5'-triphosphate + ADP
- PyrG, CTP synthase (UTP-ammonia lyase) (COG0504; EC 6.3.4.2): CAP31_RS11720 (WP_087447699.1, 543 aa)
  UTP + L-glutamine + ATP + H2O = CTP + L-glutamate + ADP + phosphate + 2 H(+)
